Pathway: Cutin, suberine and wax biosynthesis - Rhodococcus coprophilus
KEGG pathway rcr00073
Organism: Rhodococcus coprophilus (Prokaryotes > Bacteria > Actinomycetota > Rhodococcus)
Projected from a reference pathway through KEGG orthologs, so not all of it need apply to this organism.
Class: Metabolism > Lipid metabolism

## Reactions
- Long-chain acyl-CoA + Primary alcohol => Wax ester. Long-chain acyl-CoA + Long-chain alcohol <=> CoA + Wax ester (R13459, EC 2.3.1.75). Catalysed by wax synthase / diacylglycerol O-acyltransferase: tgs2_1 (NCTC10994_00144), wax-dgaT_1 (NCTC10994_00775), NCTC10994_01078, tgs2_2 (NCTC10994_01232), wax-dgaT_2 (NCTC10994_01378), tgs3 (NCTC10994_03929).
- Long-chain acyl-CoA => Long-chain alcohol. Long-chain acyl-CoA + 2 NADPH + 2 H+ <=> Long-chain alcohol + 2 NADP+ + CoA (R10104, EC 1.2.1.84). Catalysed by alcohol-forming fatty acyl-CoA reductase: acr1_2 (NCTC10994_03811).
